Menaquinone biosynthesis in Ketobacter alkanivorans

Class: Quinol/quinone metabolism. Proteins placed by automatic annotation (unreviewed entries).

Sub-pathway: menaquinol from 1,4-dihydroxy-2-naphthoate
Step 2 of 2: demethylmenaquinone methyltransferase (EC 2.1.1.163); 2-methoxy-6-polyprenyl-1,4-benzoquinol methylase (EC 2.1.1.201). Genes: ubiE (Kalk_07380, A0A2K9LIY7)
  a 2-demethylmenaquinol + S-adenosyl-L-methionine = a menaquinol + S-adenosyl-L-homocysteine + H(+) [RHEA:42640]
  a 2-methoxy-6-(all-trans-polyprenyl)benzene-1,4-diol + S-adenosyl-L-methionine = a 5-methoxy-2-methyl-3-(all-trans-polyprenyl)benzene-1,4-diol + S-adenosyl-L-homocysteine + H(+) [RHEA:28286]

Not placed at a step:
Other members. Genes: Kalk_13720 (A0A2K9LRG7)
